Clusters of the STRING functional association network
Organism: Vigna angularis

Mixed, incl. GBBH-like, N-terminal domain superfamily, and Beta-aspartyl-peptidase activity: A0A0L9TDS6, A0A0L9UBQ2, A0A0L9UFT2, A0A0L9UKV5, A0A0L9UQV4, A0A0L9V6J3
Mixed, incl. E3 ubiquitin-protein ligase PUB22/23/24-like, and Methyltransferase (Class A): A0A0L9T3D8, A0A0L9T8E7, A0A0L9TAI4, A0A0L9TBQ2, A0A0L9TCL6, A0A0L9TDQ2, A0A0L9TDX0, A0A0L9TE57, A0A0L9TF30, A0A0L9TGD0, A0A0L9THK2, A0A0L9THU4, A0A0L9TJ66, A0A0L9TJX5, A0A0L9TRX3, A0A0L9TSC0, A0A0L9TUC6, A0A0L9TVX5, A0A0L9TWL6, A0A0L9TYN4, A0A0L9U0B5, A0A0L9U0S9, A0A0L9U1D1, A0A0L9U1F0, A0A0L9U3R6, A0A0L9U407, A0A0L9U6Y1, A0A0L9U7U8, A0A0L9U8L7, A0A0L9U9P8, A0A0L9UEI1, A0A0L9UHU4, A0A0L9UP45, A0A0L9UPG3, A0A0L9UQW7, A0A0L9UQX3, A0A0L9UR19, A0A0L9UW83, A0A0L9UWC2, A0A0L9UWX7, A0A0L9V1S5, A0A0L9V2Y3, A0A0L9V609, A0A0L9V616, A0A0L9VAD9, A0A0L9VCT7, A0A0L9VHX1, A0A0L9VK31, A0A0L9VPB5, A0A0L9VR13
Mixed, incl. Cyclin PHO80-like, and E3 ubiquitin-protein ligase PUB22/23/24-like: A0A0L9T3D8, A0A0L9TBQ2, A0A0L9TCL6, A0A0L9TDX0, A0A0L9TE57, A0A0L9TF30, A0A0L9TJX5, A0A0L9TRX3, A0A0L9TSC0, A0A0L9TUC6, A0A0L9TWL6, A0A0L9TYN4, A0A0L9U0B5, A0A0L9U0S9, A0A0L9U1D1, A0A0L9U407, A0A0L9U6Y1, A0A0L9U8L7, A0A0L9U9P8, A0A0L9UHU4, A0A0L9UQW7, A0A0L9UQX3, A0A0L9UR19, A0A0L9UWX7, A0A0L9V1S5, A0A0L9V609, A0A0L9V616, A0A0L9VCT7, A0A0L9VHX1, A0A0L9VR13
Mixed, incl. E3 ubiquitin-protein ligase PUB22/23/24-like, and Branched-chain amino acid transmembrane transporter activity: A0A0L9TBQ2, A0A0L9TJX5, A0A0L9TUC6, A0A0L9TWL6, A0A0L9U0B5, A0A0L9U407, A0A0L9U8L7, A0A0L9UHU4, A0A0L9UQW7, A0A0L9UQX3, A0A0L9UR19, A0A0L9UWX7, A0A0L9V1S5, A0A0L9V609, A0A0L9V616, A0A0L9VHX1
E3 ubiquitin-protein ligase PUB22/23/24-like, and Regulation of TP53 Degradation: A0A0L9TBQ2, A0A0L9TUC6, A0A0L9U0B5, A0A0L9U407, A0A0L9U8L7, A0A0L9UQX3, A0A0L9UWX7, A0A0L9V609, A0A0L9V616, A0A0L9VHX1
Regulation of TP53 Degradation, and Respiratory burst: A0A0L9TUC6, A0A0L9U407, A0A0L9U8L7, A0A0L9V609, A0A0L9VHX1
Mixed, incl. Cleavage in ITS2 between 5.8S rRNA and LSU-rRNA of tricistronic rRNA transcript (SSU-rRNA, 5.8S rRNA, LSU-rRNA), and RNA exonuclease REXO1/REXO3/REXO4-like: A0A0L9TGR6, A0A0L9U1U9, A0A0L9U470, A0A0L9U727, A0A0L9UHK3, A0A0L9UIK4, A0A0L9UK07, A0A0L9UKX7, A0A0L9UL63, A0A0L9ULU4, A0A0L9UV71, A0A0L9V1L6, A0A0L9V393, A0A0L9VJP0, A0A0L9VNI2, A0A0L9VPU6
Branched-chain amino acid transmembrane transporter activity, and Golgi to plasma membrane protein transport: A0A0L9TJX5, A0A0L9TWL6, A0A0L9UHU4, A0A0L9UQW7, A0A0L9UR19, A0A0L9V1S5
Mixed, incl. Cyclin PHO80-like, and FMN-binding split barrel: A0A0L9T3D8, A0A0L9TCL6, A0A0L9TDX0, A0A0L9TE57, A0A0L9TF30, A0A0L9TRX3, A0A0L9TSC0, A0A0L9TYN4, A0A0L9U0S9, A0A0L9U1D1, A0A0L9U6Y1, A0A0L9U9P8, A0A0L9VCT7, A0A0L9VR13
Mixed, incl. Cyclin PHO80-like, and Exon-exon junction complex: A0A0L9T3D8, A0A0L9TDX0, A0A0L9TE57, A0A0L9TF30, A0A0L9TSC0, A0A0L9U6Y1, A0A0L9VCT7
Mixed, incl. Methyltransferase (Class A), and E3 ubiquitin-protein ligase PUB22/23/24-like: A0A0L9T8E7, A0A0L9TAI4, A0A0L9TDQ2, A0A0L9TGD0, A0A0L9THK2, A0A0L9THU4, A0A0L9TJ66, A0A0L9TVX5, A0A0L9U1F0, A0A0L9U3R6, A0A0L9U7U8, A0A0L9UEI1, A0A0L9UP45, A0A0L9UPG3, A0A0L9UW83, A0A0L9UWC2, A0A0L9V2Y3, A0A0L9VAD9, A0A0L9VK31, A0A0L9VPB5
Mixed, incl. E3 ubiquitin-protein ligase PUB22/23/24-like, and Dual-specificity RNA methyltransferase RlmN: A0A0L9T8E7, A0A0L9TAI4, A0A0L9TDQ2, A0A0L9THU4, A0A0L9TJ66, A0A0L9TVX5, A0A0L9U3R6, A0A0L9U7U8, A0A0L9UEI1, A0A0L9UP45, A0A0L9UWC2, A0A0L9V2Y3, A0A0L9VAD9, A0A0L9VK31, A0A0L9VPB5
Mixed, incl. CLASP N terminal, and Ubiquitin-2 like Rad60 SUMO-like: A0A0L9THU4, A0A0L9U3R6, A0A0L9U7U8, A0A0L9UP45, A0A0L9UWC2, A0A0L9V2Y3, A0A0L9VAD9, A0A0L9VPB5
Mixed, incl. Cleavage in ITS2 between 5.8S rRNA and LSU-rRNA of tricistronic rRNA transcript (SSU-rRNA, 5.8S rRNA, LSU-rRNA), and Rix1 complex: A0A0L9U1U9, A0A0L9U470, A0A0L9U727, A0A0L9UHK3, A0A0L9UIK4, A0A0L9ULU4, A0A0L9UV71, A0A0L9V1L6, A0A0L9V393, A0A0L9VNI2, A0A0L9VPU6
Dual-specificity RNA methyltransferase RlmN, and E3 ubiquitin-protein ligase PUB22/23/24-like: A0A0L9T8E7, A0A0L9TDQ2, A0A0L9TVX5, A0A0L9UEI1, A0A0L9VK31
Mixed, incl. Protein of unknown function DUF599, and S-adenosyl-L-methionine transport: A0A0L9T7Y8, A0A0L9T8M3, A0A0L9T9D6, A0A0L9T9T6, A0A0L9TB26, A0A0L9TCB3, A0A0L9TDU1, A0A0L9TGI7, A0A0L9TGX0, A0A0L9TI59, A0A0L9TIC0, A0A0L9TIK0, A0A0L9TK14, A0A0L9TKF8, A0A0L9TLH2, A0A0L9TN15, A0A0L9TP71, A0A0L9TPK3, A0A0L9TQ15, A0A0L9TRE4, A0A0L9TS16, A0A0L9TU10, A0A0L9TW34, A0A0L9TWS2, A0A0L9TXV0, A0A0L9TYG0, A0A0L9TZ93, A0A0L9U0A0, A0A0L9U933, A0A0L9UAI2, A0A0L9UCE0, A0A0L9UDU7, A0A0L9UF34, A0A0L9UJ01, A0A0L9UPD3, A0A0L9UPR7, A0A0L9UQF4, A0A0L9UR51, A0A0L9UR66, A0A0L9URJ4, A0A0L9US59, A0A0L9UUW7, A0A0L9UUY2, A0A0L9UYD0, A0A0L9UZI1, A0A0L9UZW3, A0A0L9V1J0, A0A0L9VAT8, A0A0L9VF99, A0A0L9VFA8, A0A0L9VLV8, A0A0L9VQD4, A0A0L9VSF2
Mostly uncharacterized, incl. S-adenosyl-L-methionine transport, and Cellular response to water stimulus: A0A0L9T9T6, A0A0L9TB26, A0A0L9TGI7, A0A0L9TI59, A0A0L9TK14, A0A0L9TKF8, A0A0L9TLH2, A0A0L9TN15, A0A0L9TP71, A0A0L9TPK3, A0A0L9TQ15, A0A0L9TRE4, A0A0L9TS16, A0A0L9TW34, A0A0L9TWS2, A0A0L9TXV0, A0A0L9TZ93, A0A0L9U0A0, A0A0L9U933, A0A0L9UCE0, A0A0L9UDU7, A0A0L9UF34, A0A0L9UJ01, A0A0L9UPD3, A0A0L9UPR7, A0A0L9UQF4, A0A0L9UR66, A0A0L9URJ4, A0A0L9US59, A0A0L9UUW7, A0A0L9UUY2, A0A0L9UYD0, A0A0L9V1J0, A0A0L9VAT8, A0A0L9VFA8, A0A0L9VLV8, A0A0L9VQD4, A0A0L9VSF2
Rix1 complex, and Cleavage in ITS2 between 5.8S rRNA and LSU-rRNA of tricistronic rRNA transcript (SSU-rRNA, 5.8S rRNA, LSU-rRNA): A0A0L9U1U9, A0A0L9U470, A0A0L9UHK3, A0A0L9UV71, A0A0L9V393, A0A0L9VPU6
Mixed, incl. S-adenosyl-L-methionine transport, and FAD transport: A0A0L9T9T6, A0A0L9TK14, A0A0L9TKF8, A0A0L9TP71, A0A0L9TPK3, A0A0L9TQ15, A0A0L9TS16, A0A0L9TWS2, A0A0L9U0A0, A0A0L9U933, A0A0L9UCE0, A0A0L9UDU7, A0A0L9UF34, A0A0L9UPD3, A0A0L9UPR7, A0A0L9URJ4, A0A0L9US59, A0A0L9UUW7, A0A0L9V1J0, A0A0L9VAT8, A0A0L9VFA8, A0A0L9VLV8
Mixed, incl. S-adenosyl-L-methionine transport, and FAD transport: A0A0L9T9T6, A0A0L9TKF8, A0A0L9TP71, A0A0L9TPK3, A0A0L9TQ15, A0A0L9TWS2, A0A0L9U0A0, A0A0L9U933, A0A0L9UDU7, A0A0L9UPD3, A0A0L9UPR7, A0A0L9US59, A0A0L9UUW7, A0A0L9V1J0, A0A0L9VAT8, A0A0L9VFA8, A0A0L9VLV8
Mixed, incl. CidB/LrgB family, and Heteropolysaccharide binding: A0A0L9TPK3, A0A0L9TWS2, A0A0L9U933, A0A0L9UPD3, A0A0L9US59, A0A0L9VAT8
FAD transport, and TLC ATP/ADP transporter: A0A0L9TKF8, A0A0L9TP71, A0A0L9TQ15, A0A0L9UDU7, A0A0L9UPR7
Mixed, incl. Domain in TBC and LysM domain containing proteins, and Root UVB sensitive family: A0A0L9TK14, A0A0L9TS16, A0A0L9UCE0, A0A0L9UF34, A0A0L9URJ4
Mixed, incl. Conserved mid region of cactin, and Mitochondrial L-ornithine transmembrane transport: A0A0L9TB26, A0A0L9TGI7, A0A0L9TI59, A0A0L9TN15, A0A0L9TRE4, A0A0L9TW34, A0A0L9TXV0, A0A0L9TZ93, A0A0L9UJ01, A0A0L9UQF4, A0A0L9UR66, A0A0L9UUY2, A0A0L9UYD0, A0A0L9VQD4
Conserved mid region of cactin, and Type II CAAX prenyl endopeptidase Rce1-like: A0A0L9TGI7, A0A0L9TW34, A0A0L9TZ93, A0A0L9UR66, A0A0L9VQD4
Mitochondrial L-ornithine transmembrane transport, and Glycosyltransferase 34: A0A0L9TN15, A0A0L9TRE4, A0A0L9UQF4, A0A0L9UUY2, A0A0L9UYD0
Protein of unknown function DUF599, and Uncharacterised protein family UPF0114: A0A0L9T7Y8, A0A0L9T8M3, A0A0L9T9D6, A0A0L9TCB3, A0A0L9TDU1, A0A0L9TGX0, A0A0L9TIC0, A0A0L9TIK0, A0A0L9TU10, A0A0L9TYG0, A0A0L9UAI2, A0A0L9UR51, A0A0L9UZI1, A0A0L9UZW3, A0A0L9VF99
Protein of unknown function DUF599: A0A0L9T7Y8, A0A0L9T8M3, A0A0L9TCB3, A0A0L9TDU1, A0A0L9TGX0, A0A0L9TIC0, A0A0L9TIK0, A0A0L9UR51, A0A0L9UZI1, A0A0L9UZW3
Protein of unknown function DUF599, and Uncharacterised protein family UPF0114: A0A0L9TDU1, A0A0L9TGX0, A0A0L9UR51, A0A0L9UZI1, A0A0L9UZW3
Protein of unknown function DUF599: A0A0L9T9D6, A0A0L9TU10, A0A0L9TYG0, A0A0L9UAI2, A0A0L9VF99
Mixed, incl. Tyrosine-protein kinase, catalytic domain, and Protein serine/threonine/tyrosine kinase activity: A0A0L9TKU6, A0A0L9TKY6, A0A0L9U261, A0A0L9U9M7, A0A0L9UR81
CRAL-TRIO lipid binding domain superfamily, and Sensory Perception: A0A0L9T3Q8, A0A0L9T4Y6, A0A0L9TAJ8, A0A0L9TDL8, A0A0L9TG50, A0A0L9TGH4, A0A0L9TH21, A0A0L9TH35, A0A0L9TIS2, A0A0L9TKA5, A0A0L9TQB9, A0A0L9TQL9, A0A0L9TVT2, A0A0L9TZR1, A0A0L9U032, A0A0L9U217, A0A0L9U395, A0A0L9U4I0, A0A0L9U504, A0A0L9U7J3, A0A0L9U870, A0A0L9U8C5, A0A0L9U8G8, A0A0L9U8V3, A0A0L9UDW6, A0A0L9UG05, A0A0L9UGI7, A0A0L9UGK8, A0A0L9UHZ8, A0A0L9UIM4, A0A0L9ULG9, A0A0L9UNE4, A0A0L9UQH4, A0A0L9UQU4, A0A0L9UR94, A0A0L9UT34, A0A0L9UUJ8, A0A0L9UUT0, A0A0L9UXS2, A0A0L9UY75, A0A0L9V079, A0A0L9V0E7, A0A0L9V0N7, A0A0L9V298, A0A0L9V2U7, A0A0L9V320, A0A0L9V694, A0A0L9V6I0, A0A0L9V7E4, A0A0L9VAB7, A0A0L9VBI9, A0A0L9VDL4, A0A0L9VF76, A0A0L9VKG4, A0A0L9VNY8, A0A0L9VPC2, A0A0L9VT88
CRAL-TRIO lipid binding domain superfamily, and Sensory Perception: A0A0L9T3Q8, A0A0L9TAJ8, A0A0L9TDL8, A0A0L9TH21, A0A0L9TH35, A0A0L9TIS2, A0A0L9TQB9, A0A0L9TQL9, A0A0L9TVT2, A0A0L9TZR1, A0A0L9U032, A0A0L9U217, A0A0L9U395, A0A0L9U4I0, A0A0L9U504, A0A0L9U7J3, A0A0L9U870, A0A0L9U8C5, A0A0L9U8G8, A0A0L9U8V3, A0A0L9UDW6, A0A0L9UG05, A0A0L9UGI7, A0A0L9UGK8, A0A0L9UHZ8, A0A0L9UIM4, A0A0L9ULG9, A0A0L9UNE4, A0A0L9UQH4, A0A0L9UQU4, A0A0L9UT34, A0A0L9UUJ8, A0A0L9UUT0, A0A0L9UXS2, A0A0L9UY75, A0A0L9V079, A0A0L9V0E7, A0A0L9V0N7, A0A0L9V298, A0A0L9V2U7, A0A0L9V320, A0A0L9V694, A0A0L9V6I0, A0A0L9V7E4, A0A0L9VAB7, A0A0L9VBI9, A0A0L9VDL4, A0A0L9VKG4, A0A0L9VNY8, A0A0L9VT88
CRAL-TRIO lipid binding domain superfamily: A0A0L9T3Q8, A0A0L9TAJ8, A0A0L9TH35, A0A0L9TQB9, A0A0L9TQL9, A0A0L9TZR1, A0A0L9U032, A0A0L9U504, A0A0L9U7J3, A0A0L9U870, A0A0L9UG05, A0A0L9UGI7, A0A0L9UHZ8, A0A0L9UNE4, A0A0L9UQU4, A0A0L9UT34, A0A0L9UUJ8, A0A0L9UUT0, A0A0L9UY75, A0A0L9V0E7, A0A0L9V0N7, A0A0L9V320, A0A0L9V694, A0A0L9V6I0, A0A0L9VDL4, A0A0L9VT88
CRAL-TRIO lipid binding domain superfamily: A0A0L9T3Q8, A0A0L9TAJ8, A0A0L9TH35, A0A0L9TQB9, A0A0L9TQL9, A0A0L9TZR1, A0A0L9U032, A0A0L9U504, A0A0L9U7J3, A0A0L9UG05, A0A0L9UGI7, A0A0L9UNE4, A0A0L9UQU4, A0A0L9UT34, A0A0L9UUJ8, A0A0L9UUT0, A0A0L9V0E7, A0A0L9V0N7, A0A0L9V694, A0A0L9VDL4, A0A0L9VT88
Domain in homologues of a S. cerevisiae phosphatidylinositol transfer protein (Sec14p): A0A0L9T3Q8, A0A0L9TAJ8, A0A0L9TQB9, A0A0L9TQL9, A0A0L9U032, A0A0L9U504, A0A0L9U7J3, A0A0L9UG05, A0A0L9UGI7, A0A0L9UNE4, A0A0L9UQU4, A0A0L9UUJ8, A0A0L9V694, A0A0L9VDL4, A0A0L9VT88
Domain in homologues of a S. cerevisiae phosphatidylinositol transfer protein (Sec14p): A0A0L9TAJ8, A0A0L9TQB9, A0A0L9TQL9, A0A0L9U504, A0A0L9U7J3, A0A0L9UNE4, A0A0L9UQU4, A0A0L9UUJ8, A0A0L9VDL4, A0A0L9VT88
Domain in homologues of a S. cerevisiae phosphatidylinositol transfer protein (Sec14p): A0A0L9TQL9, A0A0L9U7J3, A0A0L9UNE4, A0A0L9UUJ8, A0A0L9VDL4
Macro domain, and Brain development: A0A0L9TH35, A0A0L9TZR1, A0A0L9UT34, A0A0L9UUT0, A0A0L9V0E7, A0A0L9V0N7
Sensory Perception, and Protein of unknown function DUF1997: A0A0L9TH21, A0A0L9TIS2, A0A0L9TVT2, A0A0L9U217, A0A0L9U395, A0A0L9U4I0, A0A0L9U8C5, A0A0L9U8G8, A0A0L9U8V3, A0A0L9UDW6, A0A0L9UGK8, A0A0L9UIM4, A0A0L9ULG9, A0A0L9UXS2, A0A0L9V298, A0A0L9V2U7, A0A0L9VKG4, A0A0L9VNY8
